MapMan bin: Cytoskeleton organisation > microtubular network > microtubule dynamics > microtubule (MT) plus-end-tracking
Species: Brachypodium distachyon
Database: MapMan bin assignment (PLAZA 5.0)
Identifier: 20.1.5.1
Parent bin: Cytoskeleton organisation > microtubular network > microtubule dynamics
Child terms with annotated genes: Cytoskeleton organisation > microtubular network > microtubule dynamics > microtubule (MT) plus-end-tracking > MT plus-end-tracking protein (EB1) (2); Cytoskeleton organisation > microtubular network > microtubule dynamics > microtubule (MT) plus-end-tracking > MT plus-end-tracking protein (GPT) (1); Cytoskeleton organisation > microtubular network > microtubule dynamics > microtubule (MT) plus-end-tracking > MT plus-end-tracking protein (SPR1) (2)

Cytoskeleton organisation > microtubular network > microtubule dynamics > microtubule (MT) plus-end-tracking > MT plus-end-tracking protein (EB1) (2):
- LOC100822812 (microtubule-associated protein RP/EB family member 1A)
- LOC100836883 (microtubule-associated protein RP/EB family member 1C)

Cytoskeleton organisation > microtubular network > microtubule dynamics > microtubule (MT) plus-end-tracking > MT plus-end-tracking protein (GPT) (1):
LOC100830111

Cytoskeleton organisation > microtubular network > microtubule dynamics > microtubule (MT) plus-end-tracking > MT plus-end-tracking protein (SPR1) (2):
- LOC100846685 (protein SPIRAL1-like 1)
- LOC100836722 (protein SPIRAL1-like 4)
